Glycoside Hydrolase family GH13 (part 3 of 4)

CAZy family.
Mechanism: Retaining a
Clan: GH-H
3D Structure Status: ( β / α ) 8 barrel
Catalytic Nucleophile/Base: Asp (experimental)
Catalytic Proton Donor: Glu (experimental)
Note: New: many members have been assigned to subfamilies as described by Stam et al. (2006) Protein Eng Des Sel. 19, 555-562 (PMID: 17085431)

cyclodextrin glucanotransferase, EC 2.4.1.19 - Paenibacillus sp. JB-13; GenBank ACB71089.1; UniProt B2D1U4; subfamily 2
α-amylase / neopullulanase (Npl), EC 3.2.1.1 - URL Paenibacillus sp. KCTC8848P; GenBank AAL07400.1; UniProt Q93C66; subfamily 36
isomaltulose synthase, EC 5.4.99.11 - Pantoea dispersa UQ68J; GenBank AAP57083.1; UniProt Q6XNK6; subfamily 31
maltogenic amylase (MA;GcaTK4MA), EC 3.2.1.133 - Parageobacillus caldoxylosilyticus TK4; GenBank ACN79585.1; UniProt C0LZ63; subfamily 20
α-glucoside phosphorylase, EC 2.4.1.- - Parageobacillus thermoglucosidasius; GenBank WP_042384192.1; UniProt A0A369WGC9, A0AAN1D5Z1, A0AB38QXM6; subfamily 18
oligo-α-1,6-glucosidase (MalL), EC 3.2.1.10 - Parageobacillus thermoglucosidasius KP1006; GenBank BAA01368.1; UniProt P29094; subfamily 31
sucrose isomerase (PCSI;SIase), EC 5.4.99.11 - Pectobacterium carotovorum KKH 3-1; GenBank AGT14432.1; UniProt S5YEW8; subfamily 31
isoamylase (GlgX), EC 3.2.1.68 - Pectobacterium carotovorum subsp. carotovorum LY34; GenBank ABV71062.1; UniProt A9XZV3, C0JID0; subfamily 11
glycogen branching enzyme (GlgB), EC 2.4.1.18 - Pectobacterium carotovorum subsp. carotovorum LY34; GenBank ACN29675.1; UniProt C0JIC9; subfamily 9
α-1,4-glucan branching enzyme (GlgB13; PmGBE13; PmGBE1; Pmob_1316), EC 2.4.1.18 - Petrotoga mobilis SJ95; GenBank ABX32021.1; UniProt A9BGH1; subfamily 9
amylosucrase (AmsA;1986-orf;AMS;SYNPCC7002_A0885), EC 2.4.1.4 - Picosynechococcus sp. PCC 7002; GenBank ACA98889.1; UniProt B1XIU7; subfamily 4
trehalose synthase (TreS), EC 5.4.99.16 - Pimelobacter sp. R48; GenBank BAA11303.1; UniProt P72235; subfamily 16
α-glucanase (GH13C; P161_RS0117455), EC 3.2.1.54, 3.2.1.135 - Polaribacter sp. Hel_I_88; GenBank WP_026778170.1; subfamily 46
α-amylase (AmyZ1), EC 3.2.1.1 - Pontibacillus sp. ZY; GenBank AXV43605.1; UniProt A0A385FPX0; subfamily 5
glycogen branching enzyme (PoGBE13; C1N53_10870), EC 2.4.1.18 - Pontibacter sp. SGAir0037; GenBank QCR22793.1; UniProt A0A4V1FCM2; subfamily 9
pullulanase (type I) (PulA), EC 3.2.1.41 - Prevotella bivia; GenBank WP_061450340.1; subfamily 14
neopullulanase, EC 3.2.1.1, 3.2.1.135 - Prevotella bivia; GenBank WP_036862728.1; UniProt A0A137T0X0; subfamily 46
α-amylase, EC 3.2.1.1 - Priestia megaterium NCIB 11568; GenBank CAA30247.1; UniProt P20845; subfamily 36
α-amylase (Bman2), EC 3.2.1.1 - Priestia megaterium NL3; GenBank AWO14641.1; UniProt A0A2U8ZUR1; subfamily 36
exo-acting α-amylase (BmaN1), EC 3.2.1.133 - Priestia megaterium NL3; GenBank AGT45938.1; UniProt T1SIF2; subfamily 45
trehalose synthase (TreS), EC 5.4.99.16 - Propionibacterium freudenreichii subsp. shermanii NIZO B365; GenBank ABC88240.1; UniProt A1XGB1, A4FTT7; subfamily 16
amylosucrase (AcAS;Achl_3605), EC 2.4.1.4 - Pseudarthrobacter chlorophenolicus A6; GenBank ACL41561.1; UniProt B8H6N5; subfamily 4
α-amylase, EC 3.2.1.1 - URL Pseudoalteromonas haloplanktis ANT/505; GenBank AAO72321.1; UniProt Q84CG0; subfamily 32
α-amylase (Amy;AHA), EC 3.2.1.1 - Pseudoalteromonas haloplanktis TAB23 / A23; GenBank CAA41481.1; UniProt P29957; PDB 1AQH, 1AQM, 1B0I, 1G94, 1G9H, 1JD7, 1JD9, 1KXH, 1L0P, 8CQF, 8CQG; subfamily 32
psychrophilic α-amylase, EC 3.2.1.1 - Pseudoalteromonas sp. 2-3; GenBank AHM24948.1; UniProt W8SKF6; subfamily 46
α-glucosidase 2 (Pagl), EC 3.2.1.20 - Pseudoalteromonas sp. K8; GenBank ALG65125.1; UniProt A0A0N9LWV3; subfamily 23
α-amylase (Amy175), EC 3.2.1.1 - Pseudoalteromonas sp. M175; GenBank AGC81924.3; UniProt L7WM91; subfamily 36
trehalose-6-phosphate hydrolase (TreA), EC 3.2.1.93 - Pseudomonas fluorescens ATCC 17400; GenBank AAG31032.1; UniProt Q9F8X2; subfamily 29
isoamylase (Iam), EC 3.2.1.68 - Pseudomonas sp.; GenBank AAA25855.1; UniProt P26501; subfamily 11
α-amylase (AmyP), EC 3.2.1.1 - Pseudomonas sp. 7193; GenBank CAM98700.1; UniProt A5CVD5
isoamylase (Iam; IsoA; ISO), EC 3.2.1.68 - Pseudomonas sp. amyloderamosa SB-15; GenBank AAA25854.1; UniProt P10342; PDB 1BF2; subfamily 11
α-amylase 1 (Amy1) (alkaline resistant), EC 3.2.1.1 - URL Pseudomonas sp. KFCC10818; GenBank AAA86836.1; UniProt Q52414; subfamily 27
α-amylase 2 (Amy2), EC 3.2.1.1 - Pseudomonas sp. KFCC10818; GenBank AAA86835.1; UniProt Q52413; subfamily 32
α-amylase 4 (Amy4), EC 3.2.1.1 - Pseudomonas sp. KFCC10818; GenBank AAK17994.1; UniProt Q9AGG4; subfamily 32
α-amylase 3 (Amy3), EC 3.2.1.1 - Pseudomonas sp. KFCC10818; GenBank AAK17993.1; UniProt Q9AGG5; subfamily 27
maltopentaose-forming α-amylase (frameshift), EC 3.2.1.- - Pseudomonas sp. KO-8940; GenBank BAA01600.1; UniProt Q52516
pullulanase, EC 3.2.1.41 - URL Pullulanibacillus naganoensis; GenBank AAQ80298.1; UniProt G9JLV4; subfamily 14
α-glucosidase (QsGH13), EC 3.2.1.20 - Qipengyuania seohaensis SW-135; GenBank WP_232725784.1; UniProt A0A8X6EH34; PDB 7VOH; subfamily 23
trehalose synthase (TreS;ROP_61000), EC 5.4.99.16 - Rhodococcus opacus B4; GenBank BAH54347.1; UniProt C1AZS6; subfamily 16
α-amylase (Rho13; RhoGH13_36; P872_24605), EC 3.2.1.1 - Rhodonellum psychrophilum GCM71 = DSM 17998; GenBank ERM84602.1; UniProt U5C8R3; subfamily 36
isoamylase, EC 3.2.1.68 - Rhodothermus marinus; GenBank AAN89211.1; subfamily 11
pullulan exo-α-1,4-panosidase (RmGH13_47A), EC 3.2.1.135 - Rhodothermus marinus; GenBank BEV74607.1; PDB 8XX9, 8XXA; subfamily 47
branching enzyme (RmGBE; Rmar_1886), EC 2.4.1.18 - Rhodothermus marinus DSM 4252; GenBank ACY48769.1; UniProt D0MJW1; subfamily 9
branching enzyme (GlgB; RoBE; RmGBE13), EC 2.4.1.18 - Rhodothermus marinus JCM9785; GenBank BAB69858.1; UniProt Q93HU3; PDB 6JOY; subfamily 9
branching-enzyme (GlgB; RpBE; SAMN04488087_0136), EC 2.4.1.18 - Rhodothermus profundi DSM 22212; GenBank SHK05906.1; UniProt A0A1M6PD84; PDB 8ZQA; subfamily 9
sucrose phosphorylase, EC 2.4.1.7 - Roseateles saccharophilus IAM 14368; GenBank AAD40317.1; UniProt Q9XBR0; subfamily 18
maltotetraose-forming amylase (MTA; PSA), EC 3.2.1.60 - Roseateles saccharophilus IAM1504 / Pseudomonas saccharophila; GenBank CAA34708.1; UniProt P22963; PDB 6IWK, 6IYG, 6J3X, 6JQB
α-amylase (AmyB) (Amy13A), EC 3.2.1.1 - Roseburia sp. A2-194; GenBank CAJ20070.1; UniProt Q3LB10; subfamily 41
α-amylase (BaqA), EC 3.2.1.1 - Rossellomorea aquimaris MKSC 6.2; GenBank AER68125.1; UniProt G8IJA7; subfamily 45
RBR_06780 (Amy4;Sca1), EC 3.2.1.1 - Ruminococcus bromii L2-63; GenBank CBL15040.1; PDB 9QF3; subfamily 19
α-amylase (Amy5; RbAmy5; RBL263_00780), EC 3.2.1.1 - Ruminococcus bromii L2-63; GenBank SPE91476.1; UniProt A0A2N0UJ68, A0A2N0UXJ4, D4L684; PDB 7JJT, 9FZ2; subfamily 36
pullulanase (RBR_10980;Amy10), EC 3.2.1.41 - Ruminococcus bromii L2-63; GenBank CBL15393.1; UniProt D4L6Z8; PDB 9QF8; subfamily 14
pullulanase (RBR_13560;Amy12), EC 3.2.1.41 - Ruminococcus bromii L2-63; GenBank CBL15610.1; UniProt A0A2N0UU23, D4L7L5; PDB 7LSA, 7LSR, 7LST, 7LSU, 9QFA; subfamily 14
amylase (Amy16), EC 3.2.1.1 - Ruminococcus bromii L2-63; GenBank SPE92332.1; PDB 9QF9; subfamily 28
α-glucosidase activity on pNP-α-D-maltopyranoside (Sde_0556) (Amy13A), EC 3.2.1.20 - Saccharophagus degradans 2-40; GenBank ABD79820.1; UniProt Q21NA9; subfamily 38
amylosucrase (SaAS; NFC81_08880), EC 2.4.1.4 - Salinispirillum sp. LH 10-3-1; GenBank WLD56843.1; UniProt A0AB38YBZ7; subfamily 4
sucrose isomerase (SmuA), EC 5.4.99.11 - Serratia plymuthica / Protaminobacter rubrum CBS 574.77; GenBank CAF32988.1; UniProt D0VX20; PDB 3GBD, 3GBE; subfamily 31
sucrose isomerase (PalI; SerAS9_2261), EC 5.4.99.11 - Serratia plymuthica AS9; GenBank AEF45387.1; subfamily 31
sucrose isomerase / α-glucosyltransferase, EC 2.4.1.-, 5.4.99.11 - Serratia plymuthica ATCC 15928; GenBank CAF32996.1; subfamily 31
maltogenic α-amylase (Mag1;BleG1_0772), EC 3.2.1.54 - Shouchella lehensis G1; GenBank AHW51935.1; UniProt X5CPN2; subfamily 20
sucrose 6F-phosphate phosphorylase (SphSPP; SpiBuddy_2458), EC 2.4.1.329 - Sphaerochaeta globosa str. Buddy; GenBank ADY14271.1; UniProt F0RRL2; subfamily 18
α-1,4-glucosidase (MalA), EC 3.2.1.20 - Staphylococcus xylosus; GenBank CAA55409.1; UniProt Q60015; subfamily 31
pullulanase type I (Sap;BibA;SAG1216;SAG_1216), EC 3.2.1.41 - Streptococcus agalactiae 2603V/R; GenBank AAN00098.1; UniProt Q8DZ94; subfamily 12
α-amylase I (AmyA;Amy I), EC 3.2.1.1 - Streptococcus equinus 148; GenBank BAA24177.1; UniProt O50582; subfamily 28
α-amylase II (Amy II), EC 3.2.1.1 - Streptococcus equinus 148; GenBank BAA24178.1; UniProt O50583; subfamily 5
α-amylase, EC 3.2.1.1 - Streptococcus equinus JB1; GenBank AAA97431.1; UniProt Q53786; subfamily 5
dextran α-1,6-glucosidase (DexB;SmDG), EC 3.2.1.70 - Streptococcus mutans ATCC 25175; GenBank BAE79634.1; UniProt Q2HWU5, Q99040; PDB 2ZIC, 2ZID; subfamily 31
dextran α-1,6-glucosidase (DexB), EC 3.2.1.70 - Streptococcus mutans INGBRITT; GenBank AAA26939.1; UniProt Q99040; subfamily 31
sucrose phosphorylase (GftA;SmSP), EC 2.4.1.7 - Streptococcus mutans INGBRITT / GS5; GenBank CAA30846.1; UniProt P10249; subfamily 18
α-amylase (intracellular) (Amy), EC 3.2.1.1 - Streptococcus mutans LT11; GenBank AAC35010.1; UniProt O68875; subfamily 5
sucrose phosphorylase (GtfA;SMU.881), EC 2.4.1.7 - Streptococcus mutans UA159; GenBank AAN58596.1; UniProt P10249; subfamily 18
α-amylase (AmyA;SMU.1590), EC 3.2.1.1 - Streptococcus mutans UA159; GenBank AAN59233.1; UniProt Q8DT08; subfamily 5
pullulanase (SpuA), EC 3.2.1.41 - Streptococcus pneumoniae 3.B; GenBank AAG33958.1; UniProt Q9F930; subfamily 12
glycogen-degrading enzyme (SpuA;PulA;SP0268), EC 3.2.1.68 - Streptococcus pneumoniae TIGR4; GenBank AAK74446.1; UniProt A0A0H2UNG0, Q97SQ7; PDB 2YA0, 2YA1, 2YA2; subfamily 12
MGAS10750_Spy1875 (DexS), EC 3.2.1.93 - Streptococcus pyogenes MGAS10750; GenBank ABF38825.1; UniProt Q1J4B1; subfamily 29
cyclomaltodextrin glucanotransferase (AmyA;M5005_Spy_1065), EC 2.4.1.19 - Streptococcus pyogenes MGAS5005; GenBank AAZ51683.1; subfamily 2
Spy49_1626c (PulA), EC 3.2.1.41 - Streptococcus pyogenes NZ131; GenBank ACI61883.1; UniProt A0A0H3C2B1, B5XIM1, Q8KLP1; subfamily 12
bifunctional amylopullulanase (ApuA;SSU1849), EC 3.2.1.1 - Streptococcus suis P1/7; GenBank CAR47543.1; UniProt C5VVZ9; subfamily 41
α-amylase, EC 3.2.1.1 - Streptomyces albus; GenBank AAA96317.1; UniProt Q53633; subfamily 32
α-amylase (SAV5981), EC 3.2.1.1 - Streptomyces avermitilis MA-4680 = NBRC 14893; GenBank BAC73693.1; UniProt Q82AS5; subfamily 32
α-1,4-glucan: phosphate α-maltosyltransferase I (GlgE;SCO5443;SC6A11.19C), EC 2.4.99.16 - Streptomyces coelicolor A3(2); GenBank CAB72419.1; UniProt Q9L1K2; PDB 3ZSS, 3ZST, 3ZT5, 3ZT6, 3ZT7, 4CN1, 4CN4, 4CN6, 4U2Y, 4U2Z, 4U31, 5CVS, 5LGV, 5LGW, 5VSJ, 5VT4, 7MEL, 7MGY, 7UVD, 8D6K; subfamily 3
branching enzyme I (GlgBI;SC6A11.16c;SCO5440), EC 2.4.1.18 - Streptomyces coelicolor A3(2); GenBank CAA58314.1; UniProt Q59833; subfamily 9
branching enzyme II (GlgBII;SC4G10.11c;SCO7332), EC 2.4.1.18 - Streptomyces coelicolor A3(2); GenBank CAB92878.1; UniProt Q59832; subfamily 9
α-amylase (Aml; SCO7019), EC 3.2.1.1 - Streptomyces coelicolor A3(2); GenBank CAB88152.1; UniProt Q9L036; subfamily 42
α-amylase (TresE), EC 3.2.1.1 - Streptomyces dimorphogenes ATCC 31484; GenBank BDS38158.1; UniProt A0A915YM44; subfamily 32
acarbose resistant α-amylase (TresZ), EC 3.2.1.1 - Streptomyces dimorphogenes ATCC 31484; GenBank BDS38159.1; UniProt A0A915YM43
α-amylase (Amy), EC 3.2.1.1 - Streptomyces griseus IMRU3570; GenBank CAA40798.1; UniProt P30270; subfamily 32
α-amylase, EC 3.2.1.1 - Streptomyces hygroscopicus; GenBank AAA26698.1; UniProt P08486; subfamily 32
α-amylase (Aml), EC 3.2.1.1 - Streptomyces limosus ATCC 19778; GenBank AAA88554.1; UniProt P09794; subfamily 32
α-amylase (Aml;AmlA), EC 3.2.1.1 - Streptomyces lividans TK21; GenBank CAA73926.1; UniProt O86876; subfamily 32
α-amylase (AmlB), EC 3.2.1.1 - Streptomyces lividans TK24; GenBank CAB06622.1; UniProt P97179; subfamily 32
α-amylase (Amy; AmlA), EC 3.2.1.1 - Streptomyces lividans TK24; GenBank CAA49759.1; UniProt Q05884
α-amylase (AmlC), EC 3.2.1.1 - Streptomyces lividans TK24; GenBank CAB06816.1; UniProt P96992; subfamily 42
α-amylase, EC 3.2.1.1 - Streptomyces sp. TO1; GenBank CAA73775.1; UniProt O65947; subfamily 32
α-amylase (Amy), EC 3.2.1.1 - Streptomyces sp. WL6; GenBank AAA82875.1; UniProt Q59964; subfamily 32
α-amylase, EC 3.2.1.1 - Streptomyces thermoviolaceus CUB74; GenBank AAA26697.1; UniProt P27350; subfamily 32
SVEN_5096 (TreS), EC 5.4.99.16 - Streptomyces venezuelae ATCC 10712; GenBank CCA58382.1; UniProt F2R410; subfamily 16
SVEN_5097 (GlgE), EC 2.4.99.16 - Streptomyces venezuelae ATCC 10712; GenBank CCA58383.1; UniProt F2R411; subfamily 3
α-amylase (Aml), EC 3.2.1.1 - Streptomyces venezuelae ATCC 15068; GenBank AAB36561.1; UniProt A0A5P2AWP4, P22998; subfamily 32
glycogen debranching enzyme (GlgX; AQF52_6078), EC 3.2.1.68 - Streptomyces venezuelae ATCC 15439; GenBank ALO11671.1; UniProt A0A5P2ALW6; PDB 7U39, 7U3A, 7U3B, 7U3D; subfamily 11
trehalose synthase (TreS), EC 5.4.99.16 - Stutzerimonas stutzeri CJ38; GenBank AAF26837.1; UniProt Q9LAS5; subfamily 33
maltotetraose-forming amylase (AmyP), EC 3.2.1.60 - Stutzerimonas stutzeri MO-19; GenBank AAA25707.1; UniProt P13507, Q6LDL4; PDB 1AMG, 1GCY, 1JDA, 1JDC, 1JDD, 1QI3, 1QI4, 1QI5, 1QPK, 2AMG
α-amylase, EC 3.2.1.1 - Sutcliffiella halmapala; GenBank CAD26699.1; PDB 1W9X, 2GJP, 2GJR; subfamily 5
isoamylase (ScoISA ; GlgX; Synpcc7942_0086), EC 3.2.1.68 - Synechococcus elongatus PCC 7942 = FACHB-805; GenBank ABB56118.1; UniProt Q31S51; subfamily 11
α-1,4-glucan branching enzyme (ScoBE;Synpcc7942_1085), EC 2.4.1.18 - Synechococcus elongatus PCC 7942 = FACHB-805; GenBank ABB57115.1; UniProt P16954; subfamily 9
α-amylase (AmyTV1; AmyE), EC 3.2.1.1 - Thermoactinomyces vulgaris K94; GenBank CAA49465.1; UniProt Q60051
α-amylase I (TVA I), EC 3.2.1.1 - Thermoactinomyces vulgaris R-47; GenBank BAA02471.1; UniProt Q60053; PDB 1IZJ, 1IZK, 1JI1, 1UH2, 1UH3, 1UH4, 2D0F, 2D0G, 2D0H, 5Z0T, 5Z0U; subfamily 21
cyclomaltodextrinase / neopullulanase (TVA II;TvCMD), EC 3.2.1.54, 3.2.1.135 - Thermoactinomyces vulgaris R-47; GenBank BAA02473.1; UniProt Q08751, Q7DI93; PDB 1BVZ, 1G1Y, 1JF5, 1JF6, 1JI2, 1JIB, 1JL8, 1VB9, 1VFK, 1VFM, 1VFO, 1VFU, 1WZK, 1WZL, 1WZM, 2D2O, 3A6O; subfamily 20
cyclodextrinase (CDase), EC 3.2.1.54 - Thermoanaerobacter ethanolicus ATCC 33223 / 39E; GenBank AAA23219.1; UniProt P29964; subfamily 20
amylase-pullulanase (Apu), EC 3.2.1.1, 3.2.1.41 - Thermoanaerobacter ethanolicus subsp. thermohydrosulfuricus; GenBank AAA23205.1; UniProt P16950; subfamily 39
amylase-pullulanase (Apu;Apu-Te;TrAPU;Teth39_2173), EC 3.2.1.1, 3.2.1.41 - Thermoanaerobacter pseudethanolicus ATCC 33223; GenBank ABY95795.1; UniProt P38939, P38939; subfamily 39
α-cyclodextrin glucanotransferase (Cgt), EC 2.4.1.19 - Thermoanaerobacter sp. 5K; GenBank AJE25826.1; UniProt A0A0C4WYD9; subfamily 2
a/β-cyclodextrin glucanotransferase, EC 2.4.1.19 - Thermoanaerobacter sp. ATCC 53627; GenBank CAJ84380.1; subfamily 2
a/β-cyclodextrin glucanotransferase (Cgt), EC 2.4.1.19 - Thermoanaerobacter sp. P4; GenBank AJE25827.1; UniProt A0A0C4WMI5; subfamily 2
amylase-pullulanase (Apu;Apu-Ts), EC 3.2.1.1, 3.2.1.41 - Thermoanaerobacterium saccharolyticum B6A-RI; GenBank AAA19800.1; UniProt P36905; subfamily 39
amylopullulanase (Apu;Apu-Ts) (partial), EC 3.2.1.1, 3.2.1.41 - Thermoanaerobacterium saccharolyticum NTOU1; GenBank ACR15165.1; UniProt C5IGQ7; subfamily 39
sucrose 6(F)-phosphate phosphorylase (SPP; TtSPP; Tthe_1921), EC 2.4.1.329 - Thermoanaerobacterium thermosaccharolyticum DSM 571; GenBank ADL69407.1; UniProt D9TT09; PDB 6S9V; subfamily 18
amylase-pullulanase (AmyB), EC 3.2.1.1, 3.2.1.41 - Thermoanaerobacterium thermosulfurigenes EM1; GenBank AAB00841.1; UniProt P38536; subfamily 39
a/β-cyclodextrin glucanotransferase (AmyA), EC 2.4.1.19 - Thermoanaerobacterium thermosulfurigenes EM1; GenBank AAB00845.1; UniProt P26827; PDB 1A47, 1CIU, 3BMV, 3BMW; subfamily 2
trehalose synthase (TreS; TtTS; Tter_0330), EC 5.4.99.16 - Thermobaculum terrenum ATCC BAA-798; GenBank ACZ41252.1; UniProt D1CE96; PDB 5X7U; subfamily 16
maltotriose-producing α-amylase (Tfa;Amy13), EC 3.2.1.1, 3.2.1.116 - Thermobifida fusca NTU22; GenBank ABF13430.1; UniProt Q1KLC8; subfamily 32
trehalose synthase (TreS;Tfu_0584), EC 5.4.99.16 - Thermobifida fusca YX; GenBank AAZ54622.1; UniProt Q47SE5; subfamily 16
isoamylase (Tfu_1891), EC 3.2.1.68 - Thermobifida fusca YX; GenBank AAZ55924.1; UniProt Q47NP5; subfamily 11
α-amylase (Tam), EC 3.2.1.1 - Thermomonospora curvata; GenBank CAA41881.1; UniProt P29750; subfamily 32
α-glucosidase / exo-α-1,4-glucosidase (AglA), EC 3.2.1.20 - Thermomonospora curvata; GenBank AAA57313.1; UniProt Q60027; subfamily 30
4-α-glucanotransferase (Mgt;TM0364), EC 2.4.1.25 - Thermotoga maritima MSB8; GenBank CAA90693.1; UniProt G4FHS6, P80099, Q60035; PDB 1LWH, 1LWJ
4-α-glucanotransferase / maltosyltransferase (MTase;TM0767), EC 2.4.1.25, 2.4.1.- - Thermotoga maritima MSB8; GenBank AAD35849.1; UniProt G4FD56, O33838, Q9S5X2; PDB 1GJU, 1GJW
α-amylase (AmyA;TM1840;Tmari_1848) (Amy13A), EC 3.2.1.1 - URL Thermotoga maritima MSB8; GenBank CAA72194.1; UniProt G4FGM5, P96107, Q9S5Y2; subfamily 36
α-amylase (AmyB;TM1650) (Amy13B), EC 3.2.1.1 - Thermotoga maritima MSB8; GenBank AAD36717.1; UniProt Q9X1Y3, R4P3U1; subfamily 48
cyclomaltodextrinase (AglB;TM1835), EC 3.2.1.54 - Thermotoga maritima MSB8; GenBank AAD36898.1; UniProt G4FGM1, Q9X2F4; subfamily 20
pullulanase (PulA; TmPul13; Tm1845) (Pul13A), EC 3.2.1.41 - Thermotoga maritima MSB8; GenBank AAD36907.1; UniProt G4FGN0, O33840; subfamily 14
4-α-glucanotransferase (MgtA), EC 2.4.1.25 - Thermotoga neapolitana; GenBank CAA08864.1; UniProt O86956
cyclomaltodextrinase glucanotransferase (MalA;AglB), EC 3.2.1.54 - Thermotoga neapolitana; GenBank CAA08867.1; UniProt O86959; subfamily 20
α-amylase (AmyE; CTN_0781), EC 3.2.1.1 - Thermotoga neapolitana DSM 4359; GenBank ADN95584.1; UniProt B9K7M4, E2JEW8
maltogenic α-amylase (AmyB;CTN_0737), EC 3.2.1.133 - Thermotoga neapolitana DSM 4359; GenBank ACM22913.1; UniProt B5ARZ9, B9K7I0; PDB 4GKL; subfamily 48
pullulanase (PulA), EC 3.2.1.41 - Thermotoga neapolitana KCCM 41025; GenBank ACN58254.1; UniProt C0LLG9; subfamily 14
α-amylase (Tp-AmyS; Tpet_0965), EC 3.2.1.1 - Thermotoga petrophila RKU-1; GenBank ABQ46983.1; UniProt A0A059TXD8, A5ILB0; PDB 5M99; subfamily 36
trehalose synthase (TreS), EC 5.4.99.16 - Thermus aquaticus ATCC 33923; GenBank BAA19934.1; UniProt O06458; subfamily 16
trehalose synthase (TreS), EC 5.4.99.16 - Thermus caldophilus GK24; GenBank AAD50660.3; UniProt Q9RA59, Q9RA62; subfamily 23
cyclomaltodextrinase / maltogenic α-amylase (ThCMD;ThMA), EC 3.2.1.54, 3.2.1.133 - Thermus sp. IM6501; GenBank AAC15072.1; UniProt O69007; PDB 1GVI, 1SMA; subfamily 20
pullulanase (Pul), EC 3.2.1.41 - Thermus sp. IM6501; GenBank AAC15073.1; UniProt O69008; subfamily 14
α,α-trehalase (TTC0107), EC 3.2.1.10, 3.2.1.28 - Thermus thermophilus HB27; GenBank AAS80455.1; UniProt Q72LF2; subfamily 23
pullulanase (TTHpu;TTC1198) (fragment), EC 3.2.1.41 - Thermus thermophilus HB27; GenBank AAS81540.1; UniProt Q72ID4; subfamily 20
oligo-α-1,6-glucosidase (TTHA0481), EC 3.2.1.10 - Thermus thermophilus HB8; GenBank BAD70304.1; UniProt Q5MCN6, Q5SL12; subfamily 23
trehalose synthase (TTHA0478), EC 5.4.99.16 - Thermus thermophilus HB8; GenBank BAD70301.1; UniProt Q5MCN4, Q5SL15; subfamily 16
pullulanase (Pul), EC 3.2.1.41 - Thermus thermophilus HB8; GenBank BAB62095.1; UniProt Q7DI19; subfamily 14
trehalose synthase (TreS;TtTS), EC 5.4.99.16 - URL Thermus thermophilus HJ6; GenBank ABW87308.1; UniProt A8WAD0; subfamily 16
α-glucosidase (TtAG), EC 3.2.1.20 - Thermus thermophilus TC11; GenBank AKA95141.1; UniProt A0A0E3N392; subfamily 23
amylosucrase (ASase; TR-ASase; Trad_1031), EC 3.2.1.48, 2.4.1.4 - Truepera radiovictrix DSM 17093; GenBank ADI14158.1; UniProt D7CVD0; subfamily 4
sucrose phosphorylase (unspase), EC 2.4.1.7 - uncultured bacterium; GenBank ACJ83248.1; UniProt B8Y3Y0; subfamily 18
α-amylase (AmyA), EC 3.2.1.1 - uncultured bacterium; GenBank AAP49335.1; UniProt Q6XR91; subfamily 36
α-1,4-glucan branching enzyme (AmyB), EC 2.4.1.18 - uncultured bacterium; GenBank AAP70397.1; UniProt Q6XE44; subfamily 9
α-amylase (AmyM), EC 3.2.1.1 - uncultured bacterium; GenBank AAQ89599.1; UniProt Q6TXT5; subfamily 36
amylosucrase (Asmet), EC 2.4.1.4 - uncultured bacterium; GenBank QCZ35432.1; UniProt A0A6G5T628; subfamily 4
α-amylase (AmyP; Amy-1E), EC 3.2.1.1 - uncultured bacterium; GenBank AEM89278.1; UniProt D9MZ14; PDB 5H05, 5H06; subfamily 37
α-amylase (PersiAmy1), EC 3.2.1.1 - uncultured bacterium; GenBank QYD13596.1; subfamily 48
α-amylase (Amy13A), EC 3.2.1.1 - uncultured bacterium; GenBank CCD30600.1; UniProt I7I8P3; subfamily 5
amylopullulanase (Ss4;PulSS4), EC 3.2.1.41 - uncultured bacterium; GenBank AGL50935.1; UniProt R4NSY4; subfamily 12
cyclodextrinase (Amy1), EC 3.2.1.54 - URL uncultured bacterium; GenBank ACA48223.1; UniProt B1PHW8; subfamily 20
neopullulanase (Amy29), EC 3.2.1.135 - URL uncultured bacterium; GenBank ACA48224.1; UniProt B1PHW9; subfamily 20
cyclodextrinase (Amy132), EC 3.2.1.54 - URL uncultured bacterium; GenBank ACA48225.1; UniProt B1PHX0; subfamily 20
amylase (PLA;AmyPL), EC 3.2.1.1 - uncultured bacterium; GenBank AHB39934.1; UniProt A0A096X8F5; subfamily 28
a/β-cyclodextrin glycosyltransferase (Cgt13;CspCGT13), EC 2.4.1.19 - uncultured Carboxydocella sp.; GenBank AIL25792.1; UniProt A0A077D499; subfamily 2
cyclomaltodextrinase (CdaA) (Cda13A), EC 3.2.1.54 - uncultured soil bacterium; GenBank ABA39290.1; UniProt Q3HW59; subfamily 20
maltopentaose-forming amylase A-180, EC 3.2.1.- - unidentified bacterium UGO163/26 / DSM 5853; GenBank CAA37453.1; UniProt Q03658; subfamily 19
α-amylase (Amy63), EC 3.2.1.1 - Vibrio alginolyticus 129-63; GenBank ALP73597.1; UniProt A0A0S2UQL4; PDB 8JJM; subfamily 5
glycogen branching enzyme (GBE;VvGBE;VVM_00156;VVMO6_03058), EC 2.4.1.18 - Vibrio vulnificus MO6-24/O; GenBank ADV88080.1; PDB 9U77; subfamily 9
reducing-end specific α-glucosidase (WcAG), EC 3.2.1.1 - Weissella cibaria BBK-1; GenBank UGA57824.1; UniProt A0A482PRE5; PDB 7D9B, 7D9C, 7DCG, 7DCH, 7EHH, 7EHI; subfamily 20
glucosylglycerate phosphorylase (GGaP; Spith_0877), EC 2.4.1.352 - Winmispira thermophila DSM 6578; GenBank AEJ61152.1; UniProt G0GBS4; subfamily 18
sucrose hydrolase (SUH; XaSH), EC 3.2.1.48 - Xanthomonas axonopodis pv. glycines 8RA; GenBank AAQ93678.1; UniProt Q6UVM5; PDB 3CZE, 3CZG, 3CZK, 3CZL; subfamily 4
α-amylase, EC 3.2.1.1 - Xanthomonas campestris; GenBank AAA27591.1; UniProt Q56791, Q847N0; subfamily 27
α-amylase, EC 3.2.1.1 - Xanthomonas campestris K-11151; GenBank BAA07401.1; UniProt Q60102; subfamily 36
α-amylase (Amy), EC 3.2.1.1 - Xanthomonas campestris pv. campestris str. ATCC 33913; GenBank AAM40063.1; UniProt Q7CLU8; subfamily 27
sucrose hydrolase (SuxB;XCC3359), EC 3.2.1.48 - Xanthomonas campestris pv. campestris str. ATCC 33913; GenBank AAM42629.1; UniProt Q8P5I2; PDB 2WPG; subfamily 4
α-transglucosidase (XgtA), EC 3.2.1.20, 2.4.1.- - Xanthomonas campestris WU-9701; GenBank BAC87873.1; UniProt Q76LB0; PDB 6AAV; subfamily 23
sucrose hydrolase (XAC3490), EC 3.2.1.48 - Xanthomonas citri pv. citri str. 306; GenBank AAM38333.1; UniProt A0AAI7ZHT3, Q8PGX2; subfamily 4
sucrose α-1,2-glucosidase (SuxB;ATY42_05140), EC 3.2.1.48 - Xanthomonas oryzae pv. oryzae PXO71; GenBank AOS01532.1; PDB 9R8I, 9R9L; subfamily 4
bifunctional glycosylglycerate phosphorylase and sucrose phosphorylase (XpGP; GtfA; ET471_17695), EC 2.4.1.7, 2.4.1.352 - Xylanimonas protaetiae FW10M-9; GenBank QAY71641.1; UniProt A0A4V0YGL6; subfamily 18
α-1,4-glucan branching enzyme (GlgB;YPO3942), EC 2.4.1.18 - Yersinia pestis CO92; GenBank CAC93404.1; UniProt Q8ZA75; subfamily 9
α-1,4-glucan branching enzyme (GlgB;y3886), EC 2.4.1.18 - Yersinia pestis KIM10+; GenBank AAM87431.1; UniProt Q8ZA75; subfamily 9
α-amylase (AmyZ; ZPR_2816), EC 3.2.1.1 - Zunongwangia profunda SM-A87; GenBank ADF53136.1; UniProt D5BG23; subfamily 46
α-amylase (AmyZ2;ZPR_2825), EC 3.2.1.1 - Zunongwangia profunda SM-A87; GenBank ADF53145.1; UniProt D5BG32; subfamily 7
α-amylase / allergen (Aca s 4), EC 3.2.1.1 - Acarus siro; GenBank ABL09312.1; UniProt B0KZK1; subfamily 24
sucrase / α-glucosidase (S1;APS1), EC 3.2.1.20 - Acyrthosiphon pisum; GenBank ABB55878.1; UniProt Q0H3F1; subfamily 17
sucrose α-1,2-glucosidase (AeGluc; MalI; AAEL009524-PA), EC 3.2.1.48 - Aedes aegypti; GenBank AAA29352.1; UniProt A2I874, B2LT95, P13080; PDB 8SLV; subfamily 17
isoamylase-type starch debranching enzyme 3 (Isa3;CrISA3), EC 3.2.1.68 - Amaranthus cruentus; GenBank BAQ22171.1; UniProt A0A0B6VSY7; subfamily 11
α-amylase (Amy), EC 3.2.1.1 - Anguilla japonica; GenBank BAB85635.1; UniProt Q8QGW2; subfamily 24
α-amylase (Aamy1), EC 3.2.1.20 - Anopheles albimanus; GenBank ADD81256.1; UniProt D4N3A2; subfamily 17
sucrose α-1,2-glucosidase (AnGluc; Loc1281368), EC 3.2.1.48 - Anopheles gambiae; GenBank XP_320938.4; UniProt Q7PYT9; subfamily 17
α-glucosidase / binding-toxin receptor (Agm3;AgAgm3), EC 3.2.1.20 - Anopheles gambiae G3; GenBank ABW98683.1; UniProt A9YDV2; subfamily 17
α-amylase (Amylag1), EC 3.2.1.1 - Anthonomus grandis; GenBank AAN77138.1; UniProt A0A1D5AJD4, A0A3G1SVS3, Q8I9K6; subfamily 15
α-amylase (Amylag2), EC 3.2.1.1 - Anthonomus grandis; GenBank AAN77139.1; UniProt Q8I9K5; subfamily 15
α-glucosidase II (AciHBGase II), EC 3.2.1.48 - Apis cerana indica; GenBank AFR59339.1; UniProt J9SJ08; subfamily 17
α-glucosidase III (AciHBGase III), EC 3.2.1.20 - Apis cerana indica; GenBank ABO27432.1; UniProt A4GVI6; subfamily 17
α-glucosidase I (JBgI), EC 3.2.1.20 - Apis cerana japonica; GenBank BAF44218.1; UniProt A1IHL0; subfamily 17
α-glucosidase III, EC 3.2.1.20 - Apis dorsata; GenBank ADB11049.1; UniProt D2XNP9; subfamily 17
α-glucosidase III (Hbg3; HBG-III; Loc406131), EC 3.2.1.20 - Apis mellifera; GenBank BAA11466.1; UniProt Q17058, Q25BT6; subfamily 17
α-glucosidase I (Hbg1; HBG-I; Loc409889), EC 3.2.1.20 - Apis mellifera; GenBank BAE86926.1; UniProt A0A8U1BZI5, Q25BT8; subfamily 17
α-glucosidase II (Hbg2; HBG-II; Loc411257), EC 3.2.1.20 - Apis mellifera; GenBank BAE86927.1; UniProt A0A8U0WQC4, Q25BT7; subfamily 17
pullulanase / isoamylase (Lda;AtPU1;AtLDA;LDA1;At5g04360), EC 3.2.1.41, 3.2.1.68 - Arabidopsis thaliana; GenBank AAO00771.1; UniProt Q8GTR4; subfamily 13
α-amylase (AtAmy1;At4g25000) (apoplast), EC 3.2.1.1 - Arabidopsis thaliana; GenBank CAB36742.1; UniProt A0A178US39, Q8LBS5, Q8VZ56, Q9SW26; subfamily 6
At2g39930 (chloroplastic isoamylase 2;AtISA1;Iso1 subunit), EC 3.2.1.68 - Arabidopsis thaliana; GenBank AAB95278.1; UniProt A0A178VW25, A0A1P8B0K2, A0A1P8B0L6, O04196; PDB 9XVE, 9XVG, 9XVI, 9XVP, 9XVV; subfamily 11
chloroplastic isoamylase 3 (Isa3;AtISA3;At4g09020), EC 3.2.1.68 - Arabidopsis thaliana; GenBank CAB78026.1; UniProt Q8RWW6, Q9M0S5; subfamily 11
branching-enzyme 1 (Be1;AtSBEIII;At3g20440) (AtBEI), EC 2.4.1.18 - Arabidopsis thaliana; GenBank BAC43378.1; UniProt D2WL32, Q8GWK4, Q9LTP8; subfamily 8
α-amylase (Amyl III), EC 3.2.1.1 - Aspergillus awamori KT-11; GenBank BAD06003.1; UniProt Q76L96; subfamily 1
α-amylase (Amyl I), EC 3.2.1.1 - Aspergillus awamori KT-11; GenBank BAD06002.1; UniProt Q76L99; subfamily 1
α-amylase (Amy1;TAA), EC 3.2.1.1 - Aspergillus flavus; GenBank AAF14264.1; UniProt Q5QHG8, Q5QHJ5, Q5QHK3, Q7LV45, Q96TH4; subfamily 1
α-amylase (AmyA), EC 3.2.1.1 - Aspergillus kawachii IFO 4308; GenBank BAD01051.1; UniProt Q76CT3; subfamily 1
α-amylase (AsaA), EC 3.2.1.1 - Aspergillus kawachii IFO 4308; GenBank BAA22993.1; UniProt O13296; subfamily 1
α-amylase (AmyA;AN2018.2), EC 3.2.1.1 - Aspergillus nidulans FGSC A4; GenBank EAA64850.1; UniProt A0A1U8QLT9, C8VLE6, G5EB45, Q9UV07; subfamily 1
α-amylase (AmyB;AN3402.2), EC 3.2.1.1 - Aspergillus nidulans FGSC A4; GenBank AAF17100.1; UniProt A0A1U8QIQ3, C8VHL8, G5EAT0, Q9UV09; subfamily 1
α-amylase (partial), EC 3.2.1.1 - Aspergillus niger P56271 2AAA[A] 1
neutral α-amylase A / B (NA; AmyA; AmyB; An05g02100), EC 3.2.1.1 - Aspergillus niger CBS 513.88; GenBank CAK44871.1; UniProt A2QL05, A2QL05, P0C1B3; PDB 2GUY, 2GVY; subfamily 1
acid α-amylase (AA; AamA; An11g03340), EC 3.2.1.1 - Aspergillus niger CBS 513.88; GenBank CAL15439.1; UniProt A2QW02, F1C3F8; subfamily 1
maltotriose-producing α-amylase (AmyD;An01g13610) (intracellular), EC 3.2.1.1, 3.2.1.116 - Aspergillus niger CBS 513.88; GenBank CAK37367.1; UniProt A2QB23; subfamily 5
cell-wall 4-α-glucanotransferase (AgtA;An09g03100), EC 2.4.1.25 - Aspergillus niger CBS 513.88; GenBank CAK40249.1; UniProt A2QTS4; subfamily 1
4-α-glucanotransferase (AgtB;An12g02460), EC 2.4.1.25 - Aspergillus niger CBS 513.88; GenBank CAK41088.1; UniProt A2QYT9; subfamily 1
α-amylase A (AmyA), EC 3.2.1.1 - Aspergillus niger VAR. AWAMORI UVK143F; GenBank CAA36966.1; UniProt Q02905; subfamily 1
α-amylase B (AmyB), EC 3.2.1.1 - Aspergillus niger VAR. AWAMORI UVK143F; GenBank CAA36967.1; UniProt Q02906; subfamily 1
α-amylase / Takα-amylase A (AmyB; TAA; Amy1; Amy2; Amy3; Asp o 21; Aspo21), EC 3.2.1.1 - Aspergillus oryzae DSM63303; GenBank CAA31218.1; UniProt A0A1S9DH83, B0FZ76, P0C1B3, P0C1B4, P10529; PDB 2TAA, 3KWX, 6TAA, 6YQ7, 6YQ9, 6YQA, 6YQB, 6YQC, 7P4W, 7TAA; subfamily 1
glycogen branching enzyme (GbeA;AO090010000483), EC 2.4.1.18 - Aspergillus oryzae RIB40; GenBank BAB69770.1; UniProt Q96VA4; subfamily 8
α-amylase (Amy1; AmyI; Taα-G1; AO090023000944; AmyA; AmyB), EC 3.2.1.1 - Aspergillus oryzae RIB40; GenBank BAE59434.1; UniProt P0C1B3; PDB 3VX0, 3VX1; subfamily 1
α-amylase (Amy2; AmyII; Taα-G2; AO090120000196; AmyA; AmyB), EC 3.2.1.1 - Aspergillus oryzae RIB40; GenBank BAE62808.1; UniProt P0C1B3; subfamily 1
α-amylase (Amy3; AmyIII; Taα-G3; AO090003001210; AmyA), EC 3.2.1.1 - Aspergillus oryzae RIB40; GenBank BAA95703.1; UniProt P0C1B3, P0C1B4; PDB 6XSJ, 6XSV; subfamily 1
α-glucosidase / maltase (MalT; AO090038000234), EC 3.2.1.20 - Aspergillus oryzae RIB40; GenBank BAB59003.1; UniProt Q2U314, Q96WT4; subfamily 40
α-1,6-glucosidase / glucodextranase (GlcA), EC 3.2.1.70 - Aspergillus parasiticus SU-1; GenBank AAF26276.1; UniProt Q6UEE8; subfamily 40
α-amylase (Amy), EC 3.2.1.1 - Aspergillus shirousami; GenBank BAA01255.1; UniProt P30292; subfamily 1
α-amylase (AmyA), EC 3.2.1.1 - Aspergillus tubingensis T8.4; GenBank AEB80431.1; UniProt G9DA07; subfamily 1